Organism: Solanum tuberosum
Source: MapMan bin assignment (PLAZA 5.0)

Genes assigned to this bin (2):
- LOC102578762 (T-complex protein 1 subunit zeta 1)
- LOC102606166 (T-complex protein 1 subunit zeta 1-like)

MapMan bin: Cytoskeleton organisation > actin and tubulin folding > CCT chaperonin folding complex > subunit zeta (CCT6)
Identifier: 20.3.1.6
Parent bin: Cytoskeleton organisation > actin and tubulin folding > CCT chaperonin folding complex
